TRNA-queuosine biosynthesis in Sphingomonas aracearum

Class: tRNA modification. Proteins placed by automatic annotation (unreviewed entries).

Member: preQ1 synthase (EC 1.7.1.13). Genes: queF (DVW87_01070, A0A369W2Q2)
  7-aminomethyl-7-carbaguanine + 2 NADP(+) = 7-cyano-7-carbaguanine + 2 NADPH + 3 H(+) [RHEA:13409]
Member: tRNA-guanosine(34) preQ1 transglycosylase (EC 2.4.2.29). Genes: tgt (DVW87_00655, A0A369VVB4)
  7-aminomethyl-7-carbaguanine + guanosine(34) in tRNA = 7-aminomethyl-7-carbaguanosine(34) in tRNA + guanine [RHEA:24104]
Member: S-adenosylmethionine:tRNA ribosyltransferase-isomerase (EC 2.4.99.17). Genes: queA (DVW87_01680, A0A369VWF6)
  7-aminomethyl-7-carbaguanosine(34) in tRNA + S-adenosyl-L-methionine = epoxyqueuosine(34) in tRNA + adenine + L-methionine + 2 H(+) [RHEA:32155]
Member: epoxyqueuosine reductase (EC 1.17.99.6). Genes: queG (DVW87_01325, A0A369VVH7)
  epoxyqueuosine(34) in tRNA + AH2 = queuosine(34) in tRNA + A + H2O [RHEA:32159]
